Organism: Xylanimonas ulmi. Proteins placed by automatic annotation (unreviewed entries).

Sub-pathway: 1,4-dihydroxy-2-naphthoate from chorismate
Step 2 of 7: 2-succinyl-5-enolpyruvyl-6-hydroxy-3-cyclohexene-1-carboxylic-acid synthase (EC 2.2.1.9). Genes: menD (EV386_3411, A0A4Q7M7H2)
  isochorismate + 2-oxoglutarate + H(+) = 5-enolpyruvoyl-6-hydroxy-2-succinyl-cyclohex-3-ene-1-carboxylate + CO2 [RHEA:25593]
Step 4 of 7: o-succinylbenzoate synthase (EC 4.2.1.113). Genes: menC (EV386_3410, A0A4Q7M8P6)
  (1R,6R)-6-hydroxy-2-succinyl-cyclohexa-2,4-diene-1-carboxylate = 2-succinylbenzoate + H2O [RHEA:10196]
Step 6 of 7: 1,4-dihydroxy-2-naphthoyl-CoA synthase (EC 4.1.3.36). Genes: menB (EV386_3409, A0A4Q7M6C8)
  2-succinylbenzoyl-CoA + H(+) = 1,4-dihydroxy-2-naphthoyl-CoA + H2O [RHEA:26562]

Pathway: 1,4-dihydroxy-2-naphthoate biosynthesis (quinol/quinone metabolism) in Xylanimonas ulmi.
